MapMan bin: RNA processing > pre-mRNA splicing > spliceosome assembly and disassembly > Intron-Lariat Spliceosome (ILS) complex > component ILP1
Species: Saccharum spontaneum
Database: MapMan bin assignment (PLAZA 5.0)
Identifier: 16.2.7.3.1
Parent bin: RNA processing > pre-mRNA splicing > spliceosome assembly and disassembly > Intron-Lariat Spliceosome (ILS) complex

Genes assigned to this bin (3):
- Sspon.01G0063150-1P
- Sspon.01G0063150-1D
- Sspon.01G0063150-2P
